TMCC2
Organism: Homo sapiens
Evidence: text mining, prediction, high-throughput screens or automatic expansion of pathway diagrams; not curated as such by hand
Identifier: O75069
Protein name: Transmembrane and coiled-coil domains protein 2

Text-mined or predicted regulation:
1. Transcription factors without a cited paper, each regulates transcription of TMCC2: ASCL1, ATF7, BACH2, BHLHE22, IKZF1, LYL1, MAZ, NEUROD1, NFE2, NFE2L2, PBX2, PKNOX1, SOX10, SOX6, STAT2, TCF3, TCF7, VDR, ZEB2, ZNF263 [ReMap, DoRothEA confidence D]; CTCF, E2F4, EGR1, ETS1, FOS, GATA2, RUNX1, STAT1, TFAP2C [PAZAR, DoRothEA confidence D]; FOXA1 [JASPAR, PAZAR, DoRothEA confidence C]; GFI1B [HOCOMOCO, JASPAR, ReMap, DoRothEA confidence C]; MITF [PAZAR, ReMap, DoRothEA confidence B]